MapMan bin: DNA damage response > homologous recombination repair (HR)
Species: Musa acuminata
Database: MapMan bin assignment (PLAZA 5.0)
Identifier: 14.3
Parent bin: DNA damage response
Child terms with annotated genes: DNA damage response > homologous recombination repair (HR) > BRCA1-BARD1 DNA-damage response heterodimer (4); DNA damage response > homologous recombination repair (HR) > BRCC DNA-damage response complex (6); DNA damage response > homologous recombination repair (HR) > DNA resection MRE11-RAD50-NBS1 (MRN) complex (3); DNA damage response > homologous recombination repair (HR) > exonuclease (EXO1) (2); DNA damage response > homologous recombination repair (HR) > repair factor (MDC1) (2); DNA damage response > homologous recombination repair (HR) > Smc5-Smc6 complex (10); DNA damage response > homologous recombination repair (HR) > ssDNA endonuclease (COM1/SAE2) (1); DNA damage response > homologous recombination repair (HR) > single-strand annealing (SSA) pathway (3)

DNA damage response > homologous recombination repair (HR) > BRCA1-BARD1 DNA-damage response heterodimer (4):
Ma01_g07390, Ma06_g31710, Ma08_g12350, Ma08_g13650

DNA damage response > homologous recombination repair (HR) > BRCC DNA-damage response complex (6):
Ma01_g02940, Ma05_g30400, Ma08_g17220, Ma08_g18630, Ma10_g21250, Ma10_g21270

DNA damage response > homologous recombination repair (HR) > DNA resection MRE11-RAD50-NBS1 (MRN) complex (3):
Ma09_g07000, Ma08_g01040, Ma05_g21740

DNA damage response > homologous recombination repair (HR) > exonuclease (EXO1) (2):
Ma02_g14350 Ma02_g09050

DNA damage response > homologous recombination repair (HR) > repair factor (MDC1) (2):
Ma08_g33980 Ma01_g19350

DNA damage response > homologous recombination repair (HR) > Smc5-Smc6 complex (10):
Ma07_g20550, Ma05_g13310, Ma07_g23100, Ma04_g00340, Ma04_g09310, Ma10_g26050, Ma03_g24470, Ma06_g28740, Ma04_g25950, Ma09_g18720

DNA damage response > homologous recombination repair (HR) > ssDNA endonuclease (COM1/SAE2) (1):
Ma03_g29700

DNA damage response > homologous recombination repair (HR) > single-strand annealing (SSA) pathway (3):
Ma04_g37050, Ma08_g21830, Ma11_g17240
